Menaquinone biosynthesis in Methanobacterium lacus AL-21

Genome GCF_000191585.1 (Euryarchaeota); 4 of 12 orthologous groups present.

- MenH, 2-succinyl-6-hydroxy-2,4-cyclohexadiene-1-carboxylate synthase (COG0596; EC 4.2.99.20): METBO_RS01210 (WP_013643841.1, 259 aa), METBO_RS07360 (WP_013645067.1, 223 aa), METBO_RS08050 (WP_013645199.1, 275 aa), METBO_RS08635 (WP_013645317.1, 284 aa), METBO_RS09920 (WP_013645579.1, 257 aa), METBO_RS12715 (WP_013644815.1, 240 aa)
  5-enolpyruvoyl-6-hydroxy-2-succinyl-cyclohex-3-ene-1-carboxylate = (1R,6R)-6-hydroxy-2-succinyl-cyclohexa-2,4-diene-1-carboxylate + pyruvate
- MenE/FadK, O-succinylbenzoic acid-CoA ligase (COG0318; EC 6.2.1.26): METBO_RS10410 (WP_013645675.1, 552 aa)
  2-succinylbenzoate + ATP + CoA = 2-succinylbenzoyl-CoA + AMP + diphosphate
- FadM, 1,4-dihydroxy-2-naphthoyl-CoA hydrolase (COG0824; EC 3.1.2.28): METBO_RS10415 (WP_013645676.1, 139 aa)
  1,4-dihydroxy-2-naphthoyl-CoA + H2O = 1,4-dihydroxy-2-naphthoate + CoA + H(+)
- MenA, 1,4-dihydroxy-2-naphthoate polyprenyltransferase (COG1575; EC 2.5.1.74): METBO_RS09880 (WP_013645571.1, 307 aa), METBO_RS09885 (WP_013645572.1, 314 aa)
  an all-trans-polyprenyl diphosphate + 1,4-dihydroxy-2-naphthoate + H(+) = a 2-demethylmenaquinol + CO2 + diphosphate
Not found in this genome: MenF (COG1169), MenD (COG1165), MenC (COG1441), MenB (COG0447), MqnA (COG1427), Add (COG1816), MtnN (COG0775), MqnD (COG2107)
